Organism: Carnobacterium alterfunditum. Proteins placed by automatic annotation (unreviewed entries).

Member: UDP-glucose 4-epimerase (EC 5.1.3.2). Genes: SAMN05878443_1911 (A0A1N6HKA3)
  UDP-alpha-D-glucose = UDP-alpha-D-galactose [RHEA:22168]

Pathway: galactose metabolism (carbohydrate metabolism) in Carnobacterium alterfunditum.
